L-lysine degradation via saccharopine pathway in Mus spicilegus

Class: Amino-acid degradation. Proteins placed by automatic annotation (unreviewed entries).

Sub-pathway: glutaryl-CoA from L-lysine
Step 6 of 6: dihydrolipoyllysine-residue succinyltransferase (EC 2.3.1.61). Genes: ENSMSIG00000005032.1 (A0A8C6GGN6)
  N(6)-[(R)-dihydrolipoyl]-L-lysyl-[protein] + succinyl-CoA = N(6)-[(R)-S(8)-succinyldihydrolipoyl]-L-lysyl-[protein] + CoA [RHEA:15213]

Not placed at a step:
Other members. Genes: ENSMSIG00000008774.1 (A0A8C6GZT9)
